# Pentose and glucuronate interconversions - Haloplanus aerogenes
KEGG pathway haer00040
Organism: Haloplanus aerogenes (Prokaryotes > Archaea > Methanobacteriota > Haloplanus)
The steps and any description are KEGG's general ones. This genome's genes are matched to them by orthology.
Class: Metabolism > Carbohydrate metabolism

[Reactions]
  UDP-glucose <=> UDP-glucuronate. UDP-glucose + H2O + 2 NAD+ <=> UDP-glucuronate + 2 NADH + 2 H+ (R00286, EC 1.1.1.22). Catalysed by UDPglucose 6-dehydrogenase: DU502_13405.
  D-Mannonate <=> 2-Dehydro-3-deoxy-D-gluconate. D-Mannonate <=> 2-Dehydro-3-deoxy-D-gluconate + H2O (R05606, EC 4.2.1.8). Catalysed by mannonate dehydratase: DU502_02680.
  D-Altronate => 2-Dehydro-3-deoxy-D-gluconate. D-Altronate <=> 2-Dehydro-3-deoxy-D-gluconate + H2O (R01540, EC 4.2.1.7). Catalysed by altronate dehydratase small subunit: DU502_02295; altronate dehydratase large subunit: DU502_02290, DU502_02300.
  D-Xylonate <=> 2-Dehydro-3-deoxy-D-xylonate. D-Xylonate <=> 2-Dehydro-3-deoxy-D-xylonate + H2O (R02429, EC 4.2.1.82). Catalysed by D-xylonate dehydratase: DU502_10990.
  4-Deoxy-L-threo-hex-4-enopyranuronate <=> 5-Dehydro-4-deoxy-D-glucuronate (R13196, EC 4.2.99.25). Catalysed by unsaturated pyranuronate lyase: DU502_03310, DU502_15830.
